Pantothenate/CoA biosynthesis in Guyparkeria halophila sp2

Genome GCF_009734265.1 (Gammaproteobacteria); 6 of 13 orthologous groups present.

- PanB, Ketopantoate hydroxymethyltransferase (COG0413; EC 2.1.2.11): GM160_RS07485 (WP_156574283.1, 260 aa)
  (6R)-5,10-methylene-5,6,7,8-tetrahydrofolate + 3-methyl-2-oxobutanoate + H2O = 2-dehydropantoate + (6S)-5,6,7,8-tetrahydrofolate
- PanE, Ketopantoate reductase (COG1893; EC 1.1.1.169): GM160_RS03645 (WP_156573284.1, 258 aa)
  (R)-pantoate + NADP(+) = 2-dehydropantoate + NADPH + H(+)
- PanC, Pantothenate synthetase (pantoate--beta-alanine ligase, AMP-forming) (COG0414; EC 6.3.2.1): GM160_RS07480 (WP_156574281.1, 291 aa)
  (R)-pantoate + beta-alanine + ATP = (R)-pantothenate + AMP + diphosphate + H(+)
- CoaBC, Phosphopantothenoylcysteine synthetase (COG0452; EC 4.1.1.36;EC 6.3.2.5): GM160_RS11465 (WP_156575222.1, 404 aa)
  N-[(R)-4-phosphopantothenoyl]-L-cysteine + H(+) = (R)-4'-phosphopantetheine + CO2; (R)-4'-phosphopantothenate + L-cysteine + CTP = N-[(R)-4-phosphopantothenoyl]-L-cysteine + CMP + diphosphate + H(+)
- CoaD, Phosphopantetheine adenylyltransferase (COG0669; EC 2.7.7.3): GM160_RS06210 (WP_136866120.1, 164 aa)
  (R)-4'-phosphopantetheine + ATP + H(+) = 3'-dephospho-CoA + diphosphate
- CoaE, Dephospho-CoA kinase (COG0237; EC 2.7.1.24): GM160_RS01510 (WP_156227601.1, 224 aa)
  3'-dephospho-CoA + ATP = ADP + CoA + H(+)
Not found in this genome: PanD (COG0853), GadA (COG0076), aPPS (COG1701), CoaA (COG1072), PanK (COG5146), PoK (COG1829), CAB4 (COG1019)
